Organism: Saltatorellus ferox. Proteins placed by automatic annotation (unreviewed entries).

Member: acyl phosphate:glycerol-3-phosphate acyltransferase (EC 2.3.1.275). Genes: plsY (Poly30_11900, A0A518ENN3)
  an acyl phosphate + sn-glycerol 3-phosphate = a 1-acyl-sn-glycero-3-phosphate + phosphate [RHEA:34075]
Member: phosphate acyltransferase (EC 2.3.1.274). Genes: plsX (Poly30_28390, A0A518ET94)
  a fatty acyl-[ACP] + phosphate = an acyl phosphate + holo-[ACP] [RHEA:42292]

Pathway: phospholipid metabolism (lipid metabolism) in Saltatorellus ferox.
